A KEGG organism pathway
Organism: Sulfobacillus acidophilus TPY (Prokaryotes > Bacteria > Clostridia > Sulfobacillus)
The steps and any description are KEGG's general ones. This genome's genes are matched to them by orthology.

[Reactions]
* L-Glutamate => L-Glutamyl 5-phosphate. ATP + L-Glutamate <=> ADP + L-Glutamyl 5-phosphate (R00239, EC 2.7.2.11). Catalysed by glutamate 5-kinase: proB (TPY_3036).
* L-Glutamyl 5-phosphate => L-Glutamate 5-semialdehyde. L-Glutamate 5-semialdehyde + Orthophosphate + NADP+ <=> L-Glutamyl 5-phosphate + NADPH + H+ (R03313, EC 1.2.1.41). Catalysed by glutamate-5-semialdehyde dehydrogenase: proA (TPY_3035).

Name of this pathway: Carbapenem biosynthesis - Sulfobacillus acidophilus TPY
KEGG pathway say00332
Class: Metabolism > Biosynthesis of other secondary metabolites
